Protein lipoylation via endogenous pathway in Intestinirhabdus alba

Class: Protein modification. Proteins placed by automatic annotation (unreviewed entries).

Sub-pathway: protein N(6)-(lipoyl)lysine from octanoyl-[acyl-carrier-protein]
Step 1 of 2: lipoyl(octanoyl) transferase (EC 2.3.1.181). Genes: lipB (GJV78_01080, A0A6L6IFS8)
  octanoyl-[ACP] + L-lysyl-[protein] = N(6)-octanoyl-L-lysyl-[protein] + holo-[ACP] + H(+) [RHEA:17665]
Step 2 of 2: lipoyl synthase (EC 2.8.1.8). Genes: lipA (GJV78_01070, A0A6L6IJJ2)
  [[Fe-S] cluster scaffold protein carrying a second [4Fe-4S](2+) cluster] + N(6)-octanoyl-L-lysyl-[protein] + 2 oxidized [2Fe-2S]-[ferredoxin] + 2 S-adenosyl-L-methionine + 4 H(+) = [[Fe-S] cluster scaffold protein] + N(6)-[(R)-dihydrolipoyl]-L-lysyl-[protein] + 4 Fe(3+) + 2 hydrogen sulfide + 2 5'-deoxyadenosine + 2 L-methionine + 2 reduced [2Fe-2S]-[ferredoxin] [RHEA:16585]
